# Tryptophan metabolism - Acanthaster planci (crown-of-thorns starfish)
KEGG pathway aplc00380
Organism: Acanthaster planci (crown-of-thorns starfish) (Eukaryotes > Animals > other Deuterostomes > Echinoderms)
Genes are placed on KEGG's reference pathway by orthology. The organism may not use every step.
Class: Metabolism > Amino acid metabolism

## Tryptophan metabolism, tryptophan => kynurenine => 2-aminomuconate (module M00038, complete in this genome)
Step 1: L-Tryptophan => L-Formylkynurenine. L-Tryptophan + Oxygen <=> L-Formylkynurenine (R00678, EC 1.13.11.11, 1.13.11.52). Catalysed by tryptophan 2,3-dioxygenase: tdo2 (110976937); indoleamine 2,3-dioxygenase: 110980378, 110980392.
Step 2: L-Formylkynurenine => L-Kynurenine. L-Formylkynurenine + H2O <=> Formate + L-Kynurenine (R01959, EC 3.5.1.9). Catalysed by arylformamidase: 110987668.
Step 3: L-Kynurenine => 3-Hydroxy-L-kynurenine. L-Kynurenine + Oxygen + NADPH + H+ <=> 3-Hydroxy-L-kynurenine + NADP+ + H2O (R01960, EC 1.14.13.9). Catalysed by kynurenine 3-monooxygenase: kmo (110980248).
Step 4: 3-Hydroxy-L-kynurenine => 3-Hydroxyanthranilate. 3-Hydroxy-L-kynurenine + H2O <=> 3-Hydroxyanthranilate + L-Alanine (R02668, EC 3.7.1.3). Catalysed by kynureninase: kynu (110986222).
Step 5: 3-Hydroxyanthranilate => 2-Amino-3-carboxymuconate semialdehyde. 3-Hydroxyanthranilate + Oxygen <=> 2-Amino-3-carboxymuconate semialdehyde (R02665, EC 1.13.11.6). Catalysed by 3-hydroxyanthranilate 3,4-dioxygenase: haao (110988911).
Step 6: 2-Amino-3-carboxymuconate semialdehyde => 2-Aminomuconate semialdehyde. 2-Amino-3-carboxymuconate semialdehyde <=> 2-Aminomuconate semialdehyde + CO2 (R04323, EC 4.1.1.45). Catalysed by aminocarboxymuconate-semialdehyde decarboxylase: 110989332.
Step 7: 2-Aminomuconate semialdehyde => 2-Aminomuconate. 2-Aminomuconate semialdehyde + NAD+ + H2O <=> 2-Aminomuconate + H+ + NADH (R03889, EC 1.2.1.32). Catalysed by aminomuconate-semialdehyde dehydrogenase: aldh8a1 (110978273).

## Melatonin biosynthesis, animals, tryptophan => serotonin => melatonin (module M00037, partly present)
Step 1: L-Tryptophan => 5-Hydroxy-L-tryptophan. Tetrahydrobiopterin + L-Tryptophan + Oxygen <=> 5-Hydroxy-L-tryptophan + Dihydrobiopterin + H2O (R01814, EC 1.14.16.4). Catalysed by tryptophan 5-monooxygenase: 110981081.
Step 2: 5-Hydroxy-L-tryptophan => Serotonin. 5-Hydroxy-L-tryptophan <=> Serotonin + CO2 (R02701, EC 4.1.1.28). Catalysed by aromatic-L-amino-acid/L-tryptophan decarboxylase: 110989624.
Step 3: Serotonin => N-Acetylserotonin. Reaction R02911. No gene is listed for this step.
Step 4: N-Acetylserotonin => Melatonin. Reaction R03130. No gene is listed for this step.

## Further reactions
  L-Tryptophan => Tryptamine. L-Tryptophan <=> Tryptamine + CO2 (R00685, EC 4.1.1.105, 4.1.1.28). Catalysed by aromatic-L-amino-acid/L-tryptophan decarboxylase: 110989624.
  3-Hydroxyanthranilate => Cinnavalininate. 2 3-Hydroxyanthranilate + 4 Oxygen <=> Cinnavalininate + 2 Superoxide + 2 Hydrogen peroxide + 2 H+ (R02670, EC 1.11.1.6). Catalysed by catalase: 110989757.
  Indole-3-acetaldehyde => Indole-3-acetate. Indole-3-acetaldehyde + NAD+ + H2O <=> Indole-3-acetate + NADH + H+ (R02678, EC 1.2.1.3). Catalysed by aldehyde dehydrogenase (NAD+): 110980365, 110987489, 110991022, aldh16a1 (110991213); aldehyde dehydrogenase family 9 member A1: LOC110988120 (110988120); aldehyde dehydrogenase family 7 member A1: aldh7a1 (110981183).
  L-Formylkynurenine => Formylanthranilate. L-Formylkynurenine + H2O <=> Formylanthranilate + L-Alanine (R03936, EC 3.7.1.3). Catalysed by kynureninase: kynu.
  Formylanthranilate => Anthranilate. Formylanthranilate + H2O <=> Formate + Anthranilate (R00988, EC 3.5.1.9). Catalysed by arylformamidase: 110987668.
  L-Kynurenine => Anthranilate. L-Kynurenine + H2O <=> Anthranilate + L-Alanine (R00987, EC 3.7.1.3). Catalysed by kynureninase: kynu.
  L-Kynurenine => 4-(2-Aminophenyl)-2,4-dioxobutanoate. L-Kynurenine + 2-Oxoglutarate <=> 4-(2-Aminophenyl)-2,4-dioxobutanoate + L-Glutamate (R01956, EC 2.6.1.7). Catalysed by kynurenine---oxoglutarate transaminase / cysteine-S-conjugate beta-lyase / glutamine---phenylpyruvate transaminase: 110981090; kynurenine/2-aminoadipate aminotransferase: 110975863, 110980482.
  3-Hydroxy-L-kynurenine => 4-(2-Amino-3-hydroxyphenyl)-2,4-dioxobutanoate. 3-Hydroxy-L-kynurenine + 2-Oxoglutarate <=> 4-(2-Amino-3-hydroxyphenyl)-2,4-dioxobutanoate + L-Glutamate (R04171, EC 2.6.1.7). Catalysed by kynurenine---oxoglutarate transaminase / cysteine-S-conjugate beta-lyase / glutamine---phenylpyruvate transaminase: 110981090; kynurenine/2-aminoadipate aminotransferase: 110975863, 110980482.
  3-Hydroxykynurenamine => 4,8-Dihydroxyquinoline. 3-Hydroxykynurenamine + Oxygen <=> 4,8-Dihydroxyquinoline + Ammonia + Hydrogen peroxide (R04907, EC 1.4.3.4). Catalysed by monoamine oxidase: 110975787, 110976331, 110977648, 110980073, 110980130, 110980893, 110983581.
  2-Oxoadipate => Glutaryl-CoA. 2-Oxoadipate + CoA + NAD+ <=> Glutaryl-CoA + CO2 + NADH + H+ (R01933, EC 1.2.1.-). Catalysed by dihydrolipoyl dehydrogenase: dld (110983680); 2-oxoglutarate dehydrogenase E2 component (dihydrolipoamide succinyltransferase): dlst (110975163); 2-oxoadipate dehydrogenase E1 component: dhtkd1 (110979468).
  Glutaryl-CoA => Crotonoyl-CoA. Glutaryl-CoA + Electron-transferring flavoprotein <=> Crotonoyl-CoA + Reduced electron-transferring flavoprotein + CO2 (R02488, EC 1.3.8.6). Catalysed by glutaryl-CoA dehydrogenase: 110985138.
  Crotonoyl-CoA => (S)-3-Hydroxybutanoyl-CoA. (S)-3-Hydroxybutanoyl-CoA <=> Crotonoyl-CoA + H2O (R03026, EC 4.2.1.17). Catalysed by enoyl-CoA hydratase: echs1 (110986119); enoyl-CoA hydratase / 3-hydroxyacyl-CoA dehydrogenase / 3,2-trans-enoyl-CoA isomerase: 110973407; enoyl-CoA hydratase / long-chain 3-hydroxyacyl-CoA dehydrogenase: hadha (110978691).
  (S)-3-Hydroxybutanoyl-CoA => Acetoacetyl-CoA. (S)-3-Hydroxybutanoyl-CoA + NAD+ <=> Acetoacetyl-CoA + NADH + H+ (R01975, EC 1.1.1.35). Catalysed by 3-hydroxyacyl-CoA dehydrogenase: hadh (110986845); enoyl-CoA hydratase / 3-hydroxyacyl-CoA dehydrogenase / 3,2-trans-enoyl-CoA isomerase: 110973407.
  Acetoacetyl-CoA => Acetyl-CoA. 2 Acetyl-CoA <=> CoA + Acetoacetyl-CoA (R00238, EC 2.3.1.9). Catalysed by acetyl-CoA C-acetyltransferase: acat1 (110984634), 110989146.
  5-Hydroxy-L-tryptophan => 5-Hydroxy-N-formylkynurenine. 5-Hydroxy-L-tryptophan + Oxygen <=> 5-Hydroxy-N-formylkynurenine (R02702, EC 1.13.11.52). Catalysed by indoleamine 2,3-dioxygenase: 110980378, 110980392.
  5-Hydroxy-N-formylkynurenine => 5-Hydroxykynurenine. 5-Hydroxy-N-formylkynurenine + H2O <=> 5-Hydroxykynurenine + Formate (R04911, EC 3.5.1.9). Catalysed by arylformamidase: 110987668.
  5-Hydroxykynurenine => 5-Hydroxykynurenamine. 5-Hydroxykynurenamine + CO2 <=> 5-Hydroxykynurenine (R04909, EC 4.1.1.28). Catalysed by aromatic-L-amino-acid/L-tryptophan decarboxylase: 110989624.
  5-Hydroxykynurenamine => 4,6-Dihydroxyquinoline. 5-Hydroxykynurenamine + H2O + Oxygen <=> 4,6-Dihydroxyquinoline + Ammonia + Hydrogen peroxide + H2O (R04908, EC 1.4.3.4). Catalysed by monoamine oxidase: 110975787, 110976331, 110977648, 110980073, 110980130, 110980893, 110983581.
  Serotonin => 5-Hydroxyindoleacetaldehyde. Serotonin + H2O + Oxygen <=> 5-Hydroxyindoleacetaldehyde + Ammonia + Hydrogen peroxide (R02908, EC 1.4.3.4). Catalysed by monoamine oxidase: 110975787, 110976331, 110977648, 110980073, 110980130, 110980893, 110983581.
  5-Hydroxyindoleacetaldehyde => 5-Hydroxyindoleacetate. 5-Hydroxyindoleacetaldehyde + NAD+ + H2O <=> 5-Hydroxyindoleacetate + H+ + NADH (R04903, EC 1.2.1.3). Catalysed by aldehyde dehydrogenase (NAD+): 110980365, 110987489, 110991022, aldh16a1; aldehyde dehydrogenase family 9 member A1: LOC110988120; aldehyde dehydrogenase family 7 member A1: aldh7a1.
  Serotonin => Formyl-5-hydroxykynurenamine. Serotonin + Oxygen <=> Formyl-5-hydroxykynurenamine (R02909, EC 1.13.11.52). Catalysed by indoleamine 2,3-dioxygenase: 110980378, 110980392.
  Melatonin => Formyl-N-acetyl-5-methoxykynurenamine. Melatonin + Oxygen <=> Formyl-N-acetyl-5-methoxykynurenamine (R03628, EC 1.13.11.52). Catalysed by indoleamine 2,3-dioxygenase: 110980378, 110980392.
  Tryptamine => Indole-3-acetaldehyde. Tryptamine + H2O + Oxygen <=> Indole-3-acetaldehyde + Ammonia + Hydrogen peroxide (R02173, EC 1.4.3.4). Catalysed by monoamine oxidase: 110975787, 110976331, 110977648, 110980073, 110980130, 110980893, 110983581.

## Modules complete in this genome
  Tryptophan metabolism, tryptophan => kynurenine => 2-aminomuconate (M00038)
  NAD biosynthesis, tryptophan => quinolinate => NAD (M00912)
